Ethanolamine degradation in Desulfocurvibacter africanus subsp. africanus str. Walvis Bay

Class: Amine and polyamine degradation. Proteins placed by automatic annotation (unreviewed entries).

Member: ethanolamine ammonia-lyase (EC 4.3.1.7). Genes: eutC (Desaf_0424, F3YVP3), eutB (Desaf_0425, F3YVP4)
  ethanolamine = acetaldehyde + NH4(+) [RHEA:15313]
